Organism: Diutina rugosa. Proteins placed by automatic annotation (unreviewed entries).

Sub-pathway: myo-inositol from D-glucose 6-phosphate
Step 1 of 2: inositol-3-phosphate synthase (EC 5.5.1.4). Genes: DIURU_000546 (A0A642UXF6)
  D-glucose 6-phosphate = 1D-myo-inositol 3-phosphate [RHEA:10716]

Pathway: myo-inositol biosynthesis (polyol metabolism) in Diutina rugosa.
